Succinyl-CoA degradation in Elaphomyces granulatus

Class: Ketone metabolism. Proteins placed by automatic annotation (unreviewed entries).

Sub-pathway: acetoacetyl-CoA from succinyl-CoA
Step 1 of 1: 3-oxoacid CoA-transferase (EC 2.8.3.5). Genes: Egran_03060 (A0A232LYR7)
  a 3-oxo acid + succinyl-CoA = a 3-oxoacyl-CoA + succinate [RHEA:24564]
